Tetrahydrofolate biosynthesis in Inmirania thermothiophila

Class: Cofactor biosynthesis. Proteins placed by automatic annotation (unreviewed entries).

Sub-pathway: 2-amino-4-hydroxy-6-hydroxymethyl-7,8-dihydropteridine diphosphate from 7,8-dihydroneopterin triphosphate
Step 3 of 4: dihydroneopterin aldolase (EC 4.1.2.25); 7,8-dihydroneopterin epimerase (EC 5.1.99.8). Genes: EDC57_0416 (A0A3N1Y7M6)
  7,8-dihydroneopterin = 6-hydroxymethyl-7,8-dihydropterin + glycolaldehyde [RHEA:10540]
  7,8-dihydroneopterin = 7,8-dihydromonapterin [RHEA:45328]

Sub-pathway: 7,8-dihydrofolate from 2-amino-4-hydroxy-6-hydroxymethyl-7,8-dihydropteridine diphosphate and 4-aminobenzoate
Step 1 of 2: dihydropteroate synthase (EC 2.5.1.15). Genes: EDC57_1277 (A0A3N1Y0Q6)
  (7,8-dihydropterin-6-yl)methyl diphosphate + 4-aminobenzoate = 7,8-dihydropteroate + diphosphate [RHEA:19949]
Step 2 of 2: tetrahydrofolate synthase (EC 6.3.2.17); dihydrofolate synthase (EC 6.3.2.12). Genes: EDC57_2045 (A0A3N1Y2S2)
  (6S)-5,6,7,8-tetrahydrofolyl-(gamma-L-Glu)(n) + L-glutamate + ATP = (6S)-5,6,7,8-tetrahydrofolyl-(gamma-L-Glu)(n+1) + ADP + phosphate + H(+) [RHEA:10580]
  7,8-dihydropteroate + L-glutamate + ATP = 7,8-dihydrofolate + ADP + phosphate + H(+) [RHEA:23584]
  10-formyltetrahydrofolyl-(gamma-L-Glu)(n) + L-glutamate + ATP = 10-formyltetrahydrofolyl-(gamma-L-Glu)(n+1) + ADP + phosphate + H(+) [RHEA:51904]
  (6R)-5,10-methylenetetrahydrofolyl-(gamma-L-Glu)(n) + L-glutamate + ATP = (6R)-5,10-methylenetetrahydrofolyl-(gamma-L-Glu)(n+1) + ADP + phosphate + H(+) [RHEA:51912]

Sub-pathway: 5,6,7,8-tetrahydrofolate from 7,8-dihydrofolate
Step 1 of 1: dihydrofolate reductase (EC 1.5.1.3). Genes: EDC57_0560 (A0A3N1Y756)
  (6S)-5,6,7,8-tetrahydrofolate + NADP(+) = 7,8-dihydrofolate + NADPH + H(+) [RHEA:15009]

Not placed at a step:
Other members. Genes: EDC57_2092 (A0A3N1Y2Z2), EDC57_0417 (A0A3N1Y6Q9)
